Organism: Lacipirellula limnantheis. Proteins placed by automatic annotation (unreviewed entries).

Sub-pathway: glycine from L-serine
Step 1 of 1: glycine hydroxymethyltransferase (EC 2.1.2.1). Genes: glyA (I41_51190, A0A517U5G2)
  (6R)-5,10-methylene-5,6,7,8-tetrahydrofolate + glycine + H2O = (6S)-5,6,7,8-tetrahydrofolate + L-serine [RHEA:15481]

Pathway: glycine biosynthesis (amino-acid biosynthesis) in Lacipirellula limnantheis.
